MapMan bin: Protein homeostasis > proteolysis > serine-type peptidase activities > S49-class plastidial protease (SppA)
Species: Ceratophyllum demersum
Database: MapMan bin assignment (PLAZA 5.0)
Identifier: 19.4.2.5
Parent bin: Protein homeostasis > proteolysis > serine-type peptidase activities

Genes assigned to this bin (1):
- CDE06G1115
